A KEGG organism pathway
Organism: Staphylococcus pettenkoferi (Prokaryotes > Bacteria > Bacilli > Staphylococcus)
The steps and any description are KEGG's general ones. This genome's genes are matched to them by orthology.

[Reaction sequence 1]
(1) Phosphoenolpyruvate + D-Erythrose 4-phosphate => 2-Dehydro-3-deoxy-D-arabino-heptonate 7-phosphate. Phosphoenolpyruvate + D-Erythrose 4-phosphate + H2O <=> 2-Dehydro-3-deoxy-D-arabino-heptonate 7-phosphate + Orthophosphate (R01826, EC 2.5.1.54). Catalysed by 3-deoxy-7-phosphoheptulonate synthase / chorismate mutase: CEP67_03130.
(2) 2-Dehydro-3-deoxy-D-arabino-heptonate 7-phosphate => 3-Dehydroquinate. 2-Dehydro-3-deoxy-D-arabino-heptonate 7-phosphate <=> 3-Dehydroquinate + Orthophosphate (R03083, EC 4.2.3.4). Catalysed by 3-dehydroquinate synthase: CEP67_01875.
(3) 3-Dehydroquinate <=> 3-Dehydroshikimate. 3-Dehydroquinate <=> 3-Dehydroshikimate + H2O (R03084, EC 4.2.1.10). Catalysed by 3-dehydroquinate dehydratase I: aroD (CEP67_11330).
(4) 3-Dehydroshikimate <=> Shikimate. Shikimate + NADP+ <=> 3-Dehydroshikimate + NADPH + H+ (R02413, EC 1.1.1.25). Catalysed by shikimate dehydrogenase: aroE (CEP67_02445).
(5) Shikimate => Shikimate 3-phosphate. ATP + Shikimate <=> ADP + Shikimate 3-phosphate (R02412, EC 2.7.1.71). Catalysed by shikimate kinase: CEP67_02165.
(6) Shikimate 3-phosphate <=> 5-O-(1-Carboxyvinyl)-3-phosphoshikimate. Phosphoenolpyruvate + Shikimate 3-phosphate <=> Orthophosphate + 5-O-(1-Carboxyvinyl)-3-phosphoshikimate (R03460, EC 2.5.1.19). Catalysed by 3-phosphoshikimate 1-carboxyvinyltransferase: aroA (CEP67_01870).
(7) 5-O-(1-Carboxyvinyl)-3-phosphoshikimate => Chorismate. 5-O-(1-Carboxyvinyl)-3-phosphoshikimate <=> Chorismate + Orthophosphate (R01714, EC 4.2.3.5). Catalysed by chorismate synthase: CEP67_01880.

[Reaction sequence 2 (genes listed for only part of it)]
(1) Chorismate => Anthranilate. Chorismate + Ammonia <=> Anthranilate + Pyruvate + H2O (R00985, EC 4.1.3.27). Catalysed by anthranilate synthase component I: CEP67_01460; anthranilate synthase component II: CEP67_01465. Alternatively: Chorismate + L-Glutamine <=> Anthranilate + Pyruvate + L-Glutamate (R00986, EC 4.1.3.27). Catalysed by anthranilate synthase component I: CEP67_01460; anthranilate synthase component II: CEP67_01465.
(2) Anthranilate <=> N-(5-Phospho-D-ribosyl)anthranilate. Reaction R01073. No gene is listed for this step.
(3) N-(5-Phospho-D-ribosyl)anthranilate <=> 1-(2-Carboxyphenylamino)-1-deoxy-D-ribulose 5-phosphate (R03509, EC 5.3.1.24). Catalysed by phosphoribosylanthranilate isomerase: CEP67_01480.
(4) 1-(2-Carboxyphenylamino)-1-deoxy-D-ribulose 5-phosphate <=> Indoleglycerol phosphate. 1-(2-Carboxyphenylamino)-1-deoxy-D-ribulose 5-phosphate <=> Indoleglycerol phosphate + CO2 + H2O (R03508, EC 4.1.1.48). Catalysed by indole-3-glycerol phosphate synthase: CEP67_01475.
(5) Indoleglycerol phosphate <=> L-Tryptophan. L-Serine + Indoleglycerol phosphate <=> L-Tryptophan + D-Glyceraldehyde 3-phosphate + H2O (R02722, EC 4.2.1.20). Catalysed by tryptophan synthase alpha chain: CEP67_01490; tryptophan synthase beta chain: trpB (CEP67_01485).

[Reaction sequence 3]
(1) Chorismate <=> Prephenate (R01715, EC 5.4.99.5). Catalysed by chorismate mutase: CEP67_02690; 3-deoxy-7-phosphoheptulonate synthase / chorismate mutase: CEP67_03130.
(2) Prephenate <=> 3-(4-Hydroxyphenyl)pyruvate. Prephenate + NAD+ <=> 3-(4-Hydroxyphenyl)pyruvate + CO2 + NADH + H+ (R01728, EC 1.3.1.12). Catalysed by prephenate dehydrogenase: CEP67_01450.
(3) 3-(4-Hydroxyphenyl)pyruvate <=> L-Tyrosine. L-Tyrosine + 2-Oxoglutarate <=> 3-(4-Hydroxyphenyl)pyruvate + L-Glutamate (R00734, EC 2.6.1.9). Catalysed by histidinol-phosphate aminotransferase: hisC (CEP67_10575).

[Further reactions]
- Phenylpyruvate <=> L-Phenylalanine. L-Phenylalanine + 2-Oxoglutarate <=> Phenylpyruvate + L-Glutamate (R00694, EC 2.6.1.9). Catalysed by histidinol-phosphate aminotransferase: hisC.
- Indoleglycerol phosphate <=> Indole. Indoleglycerol phosphate <=> Indole + D-Glyceraldehyde 3-phosphate (R02340, EC 4.2.1.20). Catalysed by tryptophan synthase alpha chain: CEP67_01490; tryptophan synthase beta chain: trpB.
- Indole => L-Tryptophan. L-Serine + Indole <=> L-Tryptophan + H2O (R00674, EC 4.2.1.20). Catalysed by tryptophan synthase alpha chain: CEP67_01490; tryptophan synthase beta chain: trpB.

This pathway is Phenylalanine, tyrosine and tryptophan biosynthesis - Staphylococcus pettenkoferi.
KEGG pathway spet00400
Class: Metabolism > Amino acid metabolism

[Modules complete in this genome]
- Shikimate pathway, phosphoenolpyruvate + erythrose-4P => chorismate (M00022)
